GMP biosynthesis in Seohaeicola zhoushanensis

Class: Purine metabolism. Proteins placed by automatic annotation (unreviewed entries).

Sub-pathway: GMP from XMP (L-Gln route)
Step 1 of 1: GMP synthase (glutamine-hydrolyzing) (EC 6.3.5.2). Genes: guaA (GCM10017056_45480, A0A8J3H2P2)
  XMP + L-glutamine + ATP + H2O = GMP + L-glutamate + AMP + diphosphate + 2 H(+) [RHEA:11680]
